autosomal recessive chronic granulomatous disease 5
Mus musculus, Rat Genome Database disease ontology annotations

A chronic granulomatous disease characterized by autosomal recessive inheritance that has material basis in mutation in the CYBC1 gene on chromosome 17q25.

Identifier: DOID:0070368
Synonyms: CGD5; chronic granulomatous disease due to CYBC1 deficiency
Parent terms: is a autosomal recessive disease; is a chronic granulomatous disease
Evidence codes: ISO sequence orthology

Genes annotated directly (1):
- Cybc1 (cytochrome b 245 chaperone 1): ISO from OMIM; ISO from ClinVar PMID:17576681
